Oxidoreductases: acting on superoxide as acceptor (EC 1.15) in the metabolic network seed_Seed176299_3 of Agrobacterium fabrum (strain C58 / ATCC 33970) (Agrobacterium tumefaciens (strain C58))

- superoxide:superoxide oxidoreductase (rxn00206): 2 superoxide + 2 H(+) => H2O2 + O2 [cytoplasm]. Genes: peg.1243 or peg.4404 or peg.4489. EC 1.15.1.1
